Guanine degradation in Rhodoferax aquaticus

Class: Purine metabolism. Proteins placed by automatic annotation (unreviewed entries).

Sub-pathway: xanthine from guanine
Step 1 of 1: guanine deaminase (EC 3.5.4.3). Genes: guaD (EXZ61_06465, A0A515EMF4)
  guanine + H2O + H(+) = xanthine + NH4(+) [RHEA:14665]
